Organism: Neoundibacterium parvum. Proteins placed by automatic annotation (unreviewed entries).

Sub-pathway: sn-glycerol 3-phosphate from glycerol
Step 1 of 1: glycerol kinase (EC 2.7.1.30). Genes: glpK (EJN92_09055, A0A3S9HJ49)
  glycerol + ATP = sn-glycerol 3-phosphate + ADP + H(+) [RHEA:21644]

Pathway: glycerol degradation via glycerol kinase pathway (polyol metabolism) in Neoundibacterium parvum.
